Organism: Melanocharis versteri. Proteins placed by automatic annotation (unreviewed entries).

Sub-pathway: S-adenosyl-L-methionine from L-methionine
Step 1 of 1: methionine adenosyltransferase (EC 2.5.1.6). Genes: Mat1a (MELVER_R10675, A0A7K7Z857), Mat2a (MELVER_R03425, A0A7K7ZRR7)
  L-methionine + ATP + H2O = S-adenosyl-L-methionine + phosphate + diphosphate [RHEA:21080]

Not placed at a step:
Other members. Genes: Mat2b (MELVER_R02959, A0A7K7ZGE7)

Pathway: S-adenosyl-L-methionine biosynthesis (amino-acid biosynthesis) in Melanocharis versteri.
